MapMan bin: RNA biosynthesis > RNA polymerase III-dependent transcription > TFIIIc transcription factor complex > component TFC2/YY1
Species: Oryza sativa ssp. indica
Database: MapMan bin assignment (PLAZA 5.0)
Identifier: 15.4.4.2
Parent bin: RNA biosynthesis > RNA polymerase III-dependent transcription > TFIIIc transcription factor complex

Genes assigned to this bin (2):
- OsR498G0204096500.01
- OsR498G0509572600.01
